Murein Recycling in Actinocatenispora sera NRRL B 24477
Subsystem of EMBL GEMs Actinocatenispora sera NRRL B 24477, a genome-scale metabolic model of Actinocatenispora sera NRRL B 24477. It holds 24 reactions and 12 genes.
The model file names no subsystems; reactions are grouped by the subsystem or pathway that their identifiers have in BiGG, VMH, KEGG or MetaCyc, so a group may be only a fragment of its pathway.

1. GlcNAc-anhMurNAc transport in via proton symport (periplasm) (AGMt2pp)
   N-Acetyl-D-glucosamine(anhydrous)N-Acetylmuramic acid [periplasm] + H+ [periplasm] => N-Acetyl-D-glucosamine(anhydrous)N-Acetylmuramic acid [cytosol] + H+ [cytosol]

2. N-Acetyl-D-glucosamine(anhydrous)N-Acetylmuramyl beta -1,4-N-acetylglucosaminidase (AGMH)
   N-Acetyl-D-glucosamine(anhydrous)N-Acetylmuramic acid + H2O => N-Acetyl-D-glucosamine + 1,6-anhydrous-N-Acetylmuramate  (cytosol)
   Genes: WP_030444339.1 or WP_030444463.1 or WP_035298942.1

3. N-acetylglucosamine kinase (ACGAMK), EC 2.7.1.59
   N-Acetyl-D-glucosamine + ATP => N-Acetyl-D-glucosamine 6-phosphate + ADP + H+  (cytosol)

4. 1,6-anhydrous-N-Acetylmuramate kinase (ANHMK)
   1,6-anhydrous-N-Acetylmuramate + ATP + H2O => N-acetylmuramate 6-phosphate + ADP + H+  (cytosol)
   Genes: WP_030444705.1

5. D-alanine-D-alanine dipeptidase (ALAALAD), EC 3.4.13.22
   D-Alanyl-D-alanine + H2O => 2 D-Alanine  (cytosol)
   Genes: WP_030443951.1

6. Murein D,D-endopeptidase (murein5px4p) (periplasm) (MDDEP3pp)
   H2O + Two disacharide linked murein units, pentapeptide crosslinked tetrapeptide (A2pm->D-ala) (middle of chain) => Two linked disacharide pentapeptide and tetrapeptide murein units (uncrosslinked, middle of chain)  (periplasm)
   Genes: WP_030446984.1

7. Murein D,D-endopeptidase (murein4px4px4p) (periplasm) (MDDEP4pp)
   H2O + Three disacharide linked murein units (tetrapeptide crosslinked tetrapeptide (A2pm->D-ala) & tetrapeptide corsslinked tetrapeptide (A2pm->D-ala)) (middle of chain) => Three disacharide linked murein units (tetrapeptide crosslinked tetrapeptide (A2pm->D-ala), one uncrosslinked tetrapaptide) (middle of chain)  (periplasm)
   Genes: WP_030446984.1

8. Murein lytic transglycosylase (murein4px4p4p) (periplasm) (MLTGY4pp)
   Three disacharide linked murein units (tetrapeptide crosslinked tetrapeptide (A2pm->D-ala), one uncrosslinked tetrapaptide) (middle of chain) => N-Acetyl-D-glucosamine(anhydrous)N-Acetylmuramyl-tetrapeptide + Two disacharide linked murein units, tetrapeptide corsslinked tetrapeptide (A2pm->D-ala) (middle of chain)  (periplasm)

9. GlcNAc-anhMurNAc tetrapeptide transport in via proton symport (periplasm) (AGM4Pt2pp)
   N-Acetyl-D-glucosamine(anhydrous)N-Acetylmuramyl-tetrapeptide [periplasm] + H+ [periplasm] => N-Acetyl-D-glucosamine(anhydrous)N-Acetylmuramyl-tetrapeptide [cytosol] + H+ [cytosol]

10. N-Acetyl-D-glucosamine(anhydrous)N-Acetylmuramyl-tetrapeptide amidase (AGM4PA)
   N-Acetyl-D-glucosamine(anhydrous)N-Acetylmuramyl-tetrapeptide + H2O => L-alanine-D-glutamate-meso-2,6-diaminoheptanedioate-D-alanine + N-Acetyl-D-glucosamine(anhydrous)N-Acetylmuramic acid  (cytosol)
   Genes: WP_030445343.1

11. Tetrapeptide L,D-carboxypeptidase (4PCP)
   L-alanine-D-glutamate-meso-2,6-diaminoheptanedioate-D-alanine + H2O => L-alanine-D-glutamate-meso-2,6-diaminoheptanedioate + D-Alanine  (cytosol)
   Genes: WP_030449204.1

12. UDP-N-acetylmuramate:L-alanyl-gamma-D-glutamyl-meso-diaminopimelate ligase (UM3PL)
   L-alanine-D-glutamate-meso-2,6-diaminoheptanedioate + ATP + UDP-N-acetylmuramate => ADP + H+ + Phosphate + UDP-N-acetylmuramoyl-L-alanyl-D-gamma-glutamyl-meso-2,6-diaminopimelate  (cytosol)

13. N-Acetyl-D-glucosamine(anhydrous)N-Acetylmuramyl-tetrapeptide L,D-carboxypeptidase (AGM4PCP)
   N-Acetyl-D-glucosamine(anhydrous)N-Acetylmuramyl-tetrapeptide + H2O => D-Alanine + N-Acetyl-D-glucosamine(anhydrous)N-Acetylmuramyl-tripeptide  (cytosol)
   Genes: WP_030449204.1

14. N-Acetyl-D-glucosamine(anhydrous)N-Acetylmuramyl-tripeptide amidase (AGM3PA)
   N-Acetyl-D-glucosamine(anhydrous)N-Acetylmuramyl-tripeptide + H2O => L-alanine-D-glutamate-meso-2,6-diaminoheptanedioate + N-Acetyl-D-glucosamine(anhydrous)N-Acetylmuramic acid  (cytosol)
   Genes: WP_030445343.1

15. N-Acetyl-D-glucosamine(anhydrous)N-Acetylmuramyl-tripeptide beta -1,4-N-acetylglucosaminidase (AGM3PH)
   N-Acetyl-D-glucosamine(anhydrous)N-Acetylmuramyl-tripeptide + H2O => N-Acetyl-D-glucosamine + 1,6-anhydrous-N-Acetylmuramyl-tripeptide  (cytosol)
   Genes: WP_030444339.1 or WP_030444463.1 or WP_035298942.1

16. Anhydrous-N-Acetylmuramyl-tripeptide amidase (AM3PA)
   1,6-anhydrous-N-Acetylmuramyl-tripeptide + H2O => L-alanine-D-glutamate-meso-2,6-diaminoheptanedioate + 1,6-anhydrous-N-Acetylmuramate  (cytosol)
   Genes: WP_030445343.1

17. N-Acetyl-D-glucosamine(anhydrous)N-Acetylmuramyl-tetrapeptide beta -1,4-N-acetylglucosaminidase (AGM4PH)
   N-Acetyl-D-glucosamine(anhydrous)N-Acetylmuramyl-tetrapeptide + H2O => N-Acetyl-D-glucosamine + 1,6-anhydrous-N-Acetylmuramyl-tetrapeptide  (cytosol)
   Genes: WP_030444339.1 or WP_030444463.1 or WP_035298942.1

18. Anhydrous-N-Acetylmuramyl-tetrapeptide amidase (AM4PA)
   1,6-anhydrous-N-Acetylmuramyl-tetrapeptide + H2O => L-alanine-D-glutamate-meso-2,6-diaminoheptanedioate-D-alanine + 1,6-anhydrous-N-Acetylmuramate  (cytosol)
   Genes: WP_030445343.1

19. Anhydrous-N-Acetylmuramyl-tetrapeptide L,D-carboxypeptidase (AM4PCP)
   1,6-anhydrous-N-Acetylmuramyl-tetrapeptide + H2O => D-Alanine + 1,6-anhydrous-N-Acetylmuramyl-tripeptide  (cytosol)
   Genes: WP_030449204.1

20. Murein D,D-endopeptidase (murein4px4p) (periplasm) (MDDEP1pp)
   H2O + Two disacharide linked murein units, tetrapeptide corsslinked tetrapeptide (A2pm->D-ala) (middle of chain) => Two linked disacharide tetrapeptide murein units (uncrosslinked, middle of chain)  (periplasm)
   Genes: WP_030446984.1

21. Murein lytic transglycosylase (murein4p4p) (periplasm) (MLTGY1pp)
   Two linked disacharide tetrapeptide murein units (uncrosslinked, middle of chain) => 2 N-Acetyl-D-glucosamine(anhydrous)N-Acetylmuramyl-tetrapeptide  (periplasm)

22. Murein L,D-endopeptidase (murein5px3p) (periplasm) (MLDEP2pp)
   H2O + Two disacharide linked murein units, pentapeptide corsslinked tripeptide (A2pm->A2pm) (middle of chain) => Two linked disacharide pentapeptide and tripeptide murein units (uncrosslinked, middle of chain)  (periplasm)
   Genes: WP_030444309.1 or WP_030448441.1 or WP_051802742.1 or WP_051802954.1

23. Murein lytic transglycosylase (murein4p3p) (periplasm) (MLTGY2pp)
   Two linked disacharide tetrapeptide and tripeptide murein units (uncrosslinked, middle of chain) => N-Acetyl-D-glucosamine(anhydrous)N-Acetylmuramyl-tripeptide + N-Acetyl-D-glucosamine(anhydrous)N-Acetylmuramyl-tetrapeptide  (periplasm)

24. GlcNAc-anhMurNAc tripeptide transport in via proton symport (periplasm) (AGM3Pt2pp)
   N-Acetyl-D-glucosamine(anhydrous)N-Acetylmuramyl-tripeptide [periplasm] + H+ [periplasm] => N-Acetyl-D-glucosamine(anhydrous)N-Acetylmuramyl-tripeptide [cytosol] + H+ [cytosol]